Pathway: Carbon fixation in photosynthetic organisms - Phocaeicola vulgatus
KEGG pathway bvu00710
Organism: Phocaeicola vulgatus (Prokaryotes > Bacteria > Bacteroidota > Phocaeicola)
The steps and any description are KEGG's general ones. This genome's genes are matched to them by orthology.
Class: Metabolism > Energy metabolism

CAM (Crassulacean acid metabolism), light (module M00169, complete in this genome)
(1) (S)-Malate <=> Pyruvate + CO2. (S)-Malate + NADP+ <=> Pyruvate + CO2 + NADPH + H+ (R00216, EC 1.1.1.40). Catalysed by malate dehydrogenase (oxaloacetate-decarboxylating)(NADP+): BVU_0245.
(2) Pyruvate => Phosphoenolpyruvate. ATP + Pyruvate + Orthophosphate <=> AMP + Phosphoenolpyruvate + Diphosphate (R00206, EC 2.7.9.1). Catalysed by pyruvate, orthophosphate dikinase: BVU_3358.

Reductive pentose phosphate cycle (Calvin cycle) (module M00165, partly present)
(1) CO2 + D-Ribulose 1,5-bisphosphate => 3-Phospho-D-glycerate. Reaction R00024. No gene is listed for this step.
(2) 3-Phospho-D-glycerate => 3-Phospho-D-glyceroyl phosphate. ATP + 3-Phospho-D-glycerate <=> ADP + 3-Phospho-D-glyceroyl phosphate (R01512, EC 2.7.2.3). Catalysed by phosphoglycerate kinase: BVU_2206.
(3) 3-Phospho-D-glyceroyl phosphate => D-Glyceraldehyde 3-phosphate. D-Glyceraldehyde 3-phosphate + Orthophosphate + NAD+ <=> 3-Phospho-D-glyceroyl phosphate + NADH + H+ (R01061, EC 1.2.1.12). Catalysed by glyceraldehyde 3-phosphate dehydrogenase (phosphorylating): BVU_3585.
(4) D-Glyceraldehyde 3-phosphate <=> Glycerone phosphate (R01015, EC 5.3.1.1). Catalysed by triosephosphate isomerase (TIM): BVU_0466.
(5) D-Glyceraldehyde 3-phosphate + Glycerone phosphate => D-Fructose 1,6-bisphosphate. D-Fructose 1,6-bisphosphate <=> Glycerone phosphate + D-Glyceraldehyde 3-phosphate (R01068, EC 4.1.2.13). Catalysed by fructose-bisphosphate aldolase, class II: BVU_1671; fructose-bisphosphate aldolase, class I: BVU_1894, BVU_3516.
(6) D-Fructose 1,6-bisphosphate => D-Fructose 6-phosphate. D-Fructose 1,6-bisphosphate + H2O <=> D-Fructose 6-phosphate + Orthophosphate (R00762, EC 3.1.3.11). Catalysed by fructose-1,6-bisphosphatase III: BVU_2901.
(7) D-Fructose 6-phosphate + D-Glyceraldehyde 3-phosphate <=> D-Erythrose 4-phosphate + D-Xylulose 5-phosphate (R01067, EC 2.2.1.1). Catalysed by transketolase: BVU_0358, BVU_0359, BVU_2318.
(8) D-Erythrose 4-phosphate + Glycerone phosphate => Sedoheptulose 1,7-bisphosphate. Sedoheptulose 1,7-bisphosphate <=> Glycerone phosphate + D-Erythrose 4-phosphate (R01829, EC 4.1.2.13). Catalysed by fructose-bisphosphate aldolase, class II: BVU_1671; fructose-bisphosphate aldolase, class I: BVU_1894, BVU_3516.
(9) From the product of step 7: D-Erythrose 4-phosphate + D-Fructose 6-phosphate => Sedoheptulose 7-phosphate + D-Glyceraldehyde 3-phosphate. Sedoheptulose 7-phosphate + D-Glyceraldehyde 3-phosphate <=> D-Erythrose 4-phosphate + D-Fructose 6-phosphate (R08575, EC 2.2.1.2). Catalysed by transaldolase: BVU_3333.
(10) From the product of step 8: Sedoheptulose 1,7-bisphosphate => Sedoheptulose 7-phosphate. Reaction R01845. No gene is listed for this step.
(11) Sedoheptulose 7-phosphate + D-Glyceraldehyde 3-phosphate <=> D-Ribose 5-phosphate + D-Xylulose 5-phosphate (R01641, EC 2.2.1.1). Catalysed by transketolase: BVU_0358, BVU_0359, BVU_2318.
(12) D-Ribose 5-phosphate <=> D-Ribulose 5-phosphate (R01056, EC 5.3.1.6). Catalysed by ribose 5-phosphate isomerase B: BVU_2317.
(13) From the product of step 11: D-Xylulose 5-phosphate => D-Ribulose 5-phosphate. D-Ribulose 5-phosphate <=> D-Xylulose 5-phosphate (R01529, EC 5.1.3.1). Catalysed by ribulose-phosphate 3-epimerase: BVU_0050.
(14) D-Ribulose 5-phosphate => D-Ribulose 1,5-bisphosphate. Reaction R01523. No gene is listed for this step.

Further reactions
* Oxaloacetate => (S)-Malate. (S)-Malate + NAD+ <=> Oxaloacetate + NADH + H+ (R00342, EC 1.1.1.37). Catalysed by malate dehydrogenase: BVU_0256, BVU_0462.
* Oxaloacetate => Phosphoenolpyruvate. ATP + Oxaloacetate <=> ADP + Phosphoenolpyruvate + CO2 (R00341, EC 4.1.1.49). Catalysed by phosphoenolpyruvate carboxykinase (ATP): BVU_0976, BVU_0983.

Modules complete in this genome
* CAM (Crassulacean acid metabolism), light (M00169)
